Organism: Brassica rapa
Source: PlantRegMap

Genes with the motif in their promoter (390):
LOC103827544, LOC103827591, LOC103827719, LOC103827938, LOC103828050, LOC103828715, LOC103828791, LOC103828963, LOC103829099, LOC103829103, LOC103829136, LOC103829268, LOC103829467, LOC103829540, LOC103829543, LOC103829557, LOC103829671, LOC103829831, LOC103829868, LOC103829972, LOC103830089, LOC103830109, LOC103830328, LOC103830329, LOC103830464,
LOC103830556, LOC103830586, LOC103830676, LOC103830756, LOC103830782, LOC103830819, LOC103830846, LOC103830891, LOC103830901, LOC103831102, LOC103831122, LOC103831140, LOC103831234, LOC103831371, LOC103831396, LOC103831585, LOC103831598, LOC103831953, LOC103832000, LOC103832062, LOC103832081, LOC103832177, LOC103832202, LOC103832411, LOC103832434,
LOC103832480, LOC103832481, LOC103832541, LOC103832792, LOC103832797, LOC103832940, LOC103832957, LOC103833009, LOC103833052, LOC103833129, LOC103833165, LOC103833617, LOC103833700, LOC103833915, LOC103833925, LOC103834007, LOC103834142, LOC103834359, LOC103834508, LOC103834575, LOC103834667, LOC103834878, LOC103835409, LOC103835410, LOC103835649,
LOC103835949, LOC103835950, LOC103836074, LOC103836133, LOC103836190, LOC103836222, LOC103836252, LOC103836352, LOC103836548, LOC103836735, LOC103836800, LOC103836804, LOC103836859, LOC103836860, LOC103837000, LOC103837200, LOC103837241, LOC103837317, LOC103837351, LOC103837413, LOC103837494, LOC103837713, LOC103837759, LOC103837809, LOC103838056,
LOC103838211, LOC103838228, LOC103838230, LOC103838267, LOC103838332, LOC103838349, LOC103838382, LOC103838485, LOC103838657, LOC103838775, LOC103838801, LOC103838887, LOC103839105, LOC103839202, LOC103839218, LOC103839368, LOC103839656, LOC103839733, LOC103839755, LOC103839926, LOC103839969, LOC103840080, LOC103840100, LOC103840109, LOC103840381,
LOC103840479, LOC103840562, LOC103840644, LOC103840712, LOC103840865, LOC103840937, LOC103840955, LOC103841337, LOC103841477, LOC103841699, LOC103842088, LOC103842299, LOC103842345, LOC103842436, LOC103842649, LOC103843166, LOC103843174, LOC103843575, LOC103843688, LOC103843803, LOC103843849, LOC103843989, LOC103844063, LOC103844259, LOC103844296,
LOC103844491, LOC103844516, LOC103844671, LOC103845022, LOC103845247, LOC103845270, LOC103845488, LOC103845526, LOC103845538, LOC103845794, LOC103845825, LOC103846030, LOC103846192, LOC103846339, LOC103846343, LOC103846441, LOC103846873, LOC103846968, LOC103846974, LOC103847693, LOC103847827, LOC103848830, LOC103848960, LOC103849601, LOC103849659,
LOC103850242, LOC103850268, LOC103850835, LOC103850864, LOC103850968, LOC103851009, LOC103851385, LOC103851386, LOC103851558, LOC103851816, LOC103851838, LOC103851839, LOC103851889, LOC103852354, LOC103852513, LOC103852580, LOC103852651, LOC103852702, LOC103853033, LOC103853054, LOC103853057, LOC103853138, LOC103853328, LOC103853435, LOC103853791,
LOC103854169, LOC103854197, LOC103854541, LOC103854874, LOC103854920, LOC103854973, LOC103854994, LOC103855021, LOC103855292, LOC103855389, LOC103855392, LOC103855550, LOC103855617, LOC103855618, LOC103855713, LOC103855714, LOC103855772, LOC103855920, LOC103856218, LOC103856219, LOC103856227, LOC103856312, LOC103856525, LOC103856568, LOC103856790,
LOC103856888, LOC103857148, LOC103857264, LOC103857387, LOC103857410, LOC103857778, LOC103857811, LOC103857860, LOC103857902, LOC103858087, LOC103858113, LOC103858412, LOC103858685, LOC103858790, LOC103858898, LOC103859060, LOC103859065, LOC103859071, LOC103859141, LOC103859575, LOC103859655, LOC103859712, LOC103859893, LOC103859940, LOC103860009,
LOC103860125, LOC103860290, LOC103860544, LOC103860559, LOC103860567, LOC103860769, LOC103861031, LOC103861183, LOC103861196, LOC103861460, LOC103861525, LOC103861860, LOC103861926, LOC103862026, LOC103862152, LOC103862160, LOC103862366, LOC103862401, LOC103862437, LOC103862584, LOC103862668, LOC103862833, LOC103863314, LOC103863397, LOC103863832,
LOC103863873, LOC103863903, LOC103864017, LOC103864210, LOC103864328, LOC103864373, LOC103864452, LOC103864516, LOC103864638, LOC103865055, LOC103865127, LOC103865153, LOC103865170, LOC103865280, LOC103865466, LOC103865655, LOC103865673, LOC103865762, LOC103865802, LOC103865830, LOC103865845, LOC103865867, LOC103865912, LOC103866001, LOC103866019,
LOC103866114, LOC103866146, LOC103866497, LOC103866691, LOC103866735, LOC103866754, LOC103866755, LOC103866836, LOC103866919, LOC103866981, LOC103867053, LOC103867173, LOC103867434, LOC103867533, LOC103867572, LOC103867574, LOC103867575, LOC103867781, LOC103867907, LOC103868288, LOC103868640, LOC103868894, LOC103868898, LOC103869201, LOC103869325,
LOC103869513, LOC103869542, LOC103869619, LOC103869665, LOC103869693, LOC103869820, LOC103870059, LOC103870202, LOC103870292, LOC103870501, LOC103870681, LOC103870788, LOC103871116, LOC103871129, LOC103871209, LOC103871242, LOC103871268, LOC103871270, LOC103871450, LOC103871486, LOC103871617, LOC103871618, LOC103871696, LOC103871765, LOC103871857,
LOC103871975, LOC103872051, LOC103872072, LOC103872188, LOC103872252, LOC103872348, LOC103872624, LOC103872836, LOC103873081, LOC103873229, LOC103873297, LOC103873298, LOC103873345, LOC103873352, LOC103873422, LOC103873499, LOC103873508, LOC103873682, LOC103873785, LOC103873789, LOC103873946, LOC103874046, LOC103874323, LOC103874374, LOC103874376,
LOC103874847, LOC103874923, LOC103874932, LOC103874945, LOC103875080, LOC103875105, LOC103875135, LOC103875137, LOC103875366, LOC103875434, MIR5718, TRNAL-AAG, TRNAN-GUU, TRNAQ-CUG, TRNAS-GCU

Regulon: LOC103855293 targets
